# Fructose and mannose metabolism - Bartonella apihabitans
KEGG pathway bapa00051
Organism: Bartonella apihabitans (Prokaryotes > Bacteria > Alphaproteobacteria > Bartonella)
Derived from the reference map by orthology, which does not show that the pathway is active here.
Class: Metabolism > Carbohydrate metabolism

Reactions:
- D-Mannose 6-phosphate <=> D-Mannose 1-phosphate (R01818, EC 5.4.2.8). Catalysed by phosphomannomutase: BBC0178_019170.
- D-Fructose 1,6-bisphosphate => D-Fructose 6-phosphate. D-Fructose 1,6-bisphosphate + H2O <=> D-Fructose 6-phosphate + Orthophosphate (R00762, EC 3.1.3.11). Catalysed by fructose-1,6-bisphosphatase II / sedoheptulose-1,7-bisphosphatase: BBC0178_012440.
- D-Fructose 1,6-bisphosphate <=> D-Glyceraldehyde 3-phosphate. D-Fructose 1,6-bisphosphate <=> Glycerone phosphate + D-Glyceraldehyde 3-phosphate (R01068, EC 4.1.2.13). Catalysed by fructose-bisphosphate aldolase, class I: BBC0178_021220.
- D-Glyceraldehyde 3-phosphate <=> Glycerone phosphate (R01015, EC 5.3.1.1). Catalysed by triosephosphate isomerase (TIM): BBC0178_009100.
- D-Fructose 1-phosphate <=> Glycerone phosphate + D-Glyceraldehyde (R02568, EC 4.1.2.13). Catalysed by fructose-bisphosphate aldolase, class I: BBC0178_021220.
- D-Fructose 1-phosphate => D-Fructose 1,6-bisphosphate. ATP + D-Fructose 1-phosphate <=> ADP + D-Fructose 1,6-bisphosphate (R13203, EC 2.7.1.56). Catalysed by 1-phosphofructokinase: BBC0178_017360.
- D-Fructose => D-Fructose 1-phosphate. Protein N(pi)-phospho-L-histidine + D-Fructose <=> Protein histidine + D-Fructose 1-phosphate (R03232, EC 2.7.1.202). Catalysed by fructose PTS system EIIBC or EIIC component: BBC0178_017350.
- D-Mannose => D-Mannose 6-phosphate. Protein N(pi)-phospho-L-histidine + D-Mannose <=> Protein histidine + D-Mannose 6-phosphate (R02630, EC 2.7.1.191). Catalysed by mannose PTS system EIIA component: BBC0178_001560.
